Pathway: Endocytosis - Protobothrops mucrosquamatus (Taiwan habu)
KEGG pathway pmur04144
Organism: Protobothrops mucrosquamatus (Taiwan habu) (Eukaryotes > Animals > Reptiles > Squamata)
Derived from the reference map by orthology, which does not show that the pathway is active here.
Class: Cellular Processes > Transport and catabolism

Interactions and regulation (reference wiring, genes placed by orthology)
Key: -> activation, -| inhibition, => induced expression, =| repressed expression, --- binding, -+- dissociation, ..> indirect effect, -/- lost interaction, ... state change.
TGFBR2 group (TGFBR2, 107298532 [TGFBR1], 107299546 [TGFBR1], 107290268 [TGFBR2]) phosphorylates SMAD3/107283312 [SMAD2]
the complex of SH3KBP1 + SH3GLB1/SH3GLB2 + CBL/CBLB/CBLC --- EGFR group (EGFR, PDGFRA, FGFR2, FGFR4, IGF1R)
EPS15L1/EPS15 --- EGFR group
the complex of CLTA/CLTB/CLTCL1 + AP2A1 group (AP2A1, AP2A2, AP2B1, AP2M1, AP2S1, 107293592 [AP2A]) --- EHD2
CBL group (CBL, CBLB, CBLC, NEDD4L, MDM2, TRAF6, RNF41, ITCH, SMURF2, SMURF1, WWP1) ubiquitinates EGFR group
the complex of LDLRAP1/107286436 [LDLRAP1] + DAB2 --- LDLR
The complex of GRK7 group (GRK7, GRK3, GRK2, GRK5, GRK6, 107295358 [GRK4_5_6]) + ARRB2/ARRB1 phosphorylates CXCR4 group (CXCR4, 107293850 [CCR5], 107294189 [CCR5], 107291285 [CXCR2], 107291483 [CXCR2], 107291484 [CXCR2], 107301724 [CXCR4])
RHOA/107288688 [RHOA]/107296007 [RHOA] --- IL15RA/IL2RB/IL2RG
SRC phosphorylates CAV1 group (CAV1, CAV2, 107284239 [CAV2], 107284237 [CAV3])
107299103 [EHD3] --- RBSN
RBSN --- RAB4A; EHD1
RAB4A --- RUFY2/RUFY1
EHD1 --- RAB11FIP2/RAB11FIP1/114923223 [RAB11FIP1_2_5]
RAB11FIP2/RAB11FIP1/114923223 [RAB11FIP1_2_5] --- RAB11A/RAB11B/107290905 [RAB11A]
VPS45 --- RBSN
CHMP5 --- VPS4A/VPS4B
VPS4A/VPS4B --- VTA1
CHMP7/107300366 [CHMP7] --- CHMP4A group (CHMP4A, CHMP4B, CHMP4C, 107302893 [CHMP4C])
CHMP4A group --- PDCD6IP
CHMP1A/CHMP1B --- the complex of VPS4A/VPS4B + VTA1; CHMP2A/CHMP2B
HGS --- STAM/STAM2
107300548 [FAM125] --- PDCD6IP

Genes
PIP5K1C (107282850): phosphatidylinositol 4-phosphate 5-kinase type-1 gamma [K00889; EC 2.7.1.68]
PIP5K1B (107294420): phosphatidylinositol 4-phosphate 5-kinase type-1 beta [K00889; EC 2.7.1.68]
107295575: 1-phosphatidylinositol-4-phosphate 5-kinase [K00889; EC 2.7.1.68]
GRK7 (107287767): rhodopsin kinase [K00909; EC 2.7.11.14]
GRK3 (107287274): beta-adrenergic-receptor kinase [K00910; EC 2.7.11.15]
GRK2 (107296663): beta-adrenergic-receptor kinase [K00910; EC 2.7.11.15]
PLD2 (107285044): phospholipase D1/2 [K01115; EC 3.1.4.4]
PLD1 (107286542): phospholipase D1/2 [K01115; EC 3.1.4.4]
107299703: dynamin-1 [K01528; EC 3.6.5.5]
HRAS (107287923): GTPase HRas [K02833]
TRAF6 (107293338): TNF receptor-associated factor 6 [K03175; EC 2.3.2.27]
107289938: heat shock 70 kDa protein 1B-like [K03283]
107289939: heat shock 70 kDa protein II-like [K03283]
HSPA8 (107292332): heat shock cognate 71 kDa protein [K03283]
107293382: heat shock cognate 71 kDa protein [K03283]
107293850: C-C chemokine receptor type 1 [K04180]
107294189: C-C chemokine receptor type 5 [K04180]
CXCR4 (107284398): C-X-C chemokine receptor type 4 [K04189]
107301724: C-X-C chemokine receptor type 4 [K04189]
PARD3 (107284022): partitioning defective 3 homolog [K04237]
EGFR (107284695): epidermal growth factor receptor isoform X2 [K04361; EC 2.7.10.1]
PDGFRA (107298631): platelet-derived growth factor receptor alpha [K04363; EC 2.7.10.1]
TGFBR2 (107284378): TGF-beta receptor type-2 [K04388; EC 2.7.11.30]
107290268: TGF-beta receptor type-2 [K04388; EC 2.7.11.30]
CDC42 (107290017): cell division control protein 42 homolog isoform X1 [K04393]
ARRB2 (107285049): beta-arrestin [K04439]
ARRB1 (107287033): beta-arrestin [K04439]
107283312: mothers against decapentaplegic homolog 2 [K04500]
RHOA (107288686): transforming protein RhoA [K04513]
107288688: Ras homolog gene family, member A [K04513]
107296007: Ras homolog gene family, member A [K04513]
CLTA (107293129): clathrin light chain A [K04644]
CLTB (107292443): clathrin light chain B [K04645]
CLTCL1 (107292966): clathrin heavy chain 2 [K04646]
107298532: TGF-beta receptor type-1 [K04674; EC 2.7.11.30]
107299546: TGF-beta receptor type-1 [K04674; EC 2.7.11.30]
SMURF2 (107284842): E3 ubiquitin-protein ligase SMURF2 [K04678; EC 2.3.2.26]
SMURF1 (107302929): E3 ubiquitin-protein ligase SMURF1 [K04678; EC 2.3.2.26]
ZFYVE9 (107283053): zinc finger FYVE domain-containing protein 9 [K04679]
ZFYVE16 (107289752): zinc finger FYVE domain-containing protein 16 [K04679]
STAM (107283330): signal transducing adaptor molecule [K04705]
STAM2 (107286085): signal transducing adaptor molecule [K04705]
CBL (107285391): E3 ubiquitin-protein ligase CBL [K04707; EC 2.3.2.27]
107291285: C-X-C chemokine receptor type 3-2-like [K05050]
107291483: C-X-C chemokine receptor type 1-like [K05050]
107291484: C-X-C chemokine receptor type 1-like [K05050]
IL15RA (107294425): interleukin-15 receptor subunit alpha [K05068]
IL2RB (107302587): interleukin-2 receptor subunit beta [K05069]
IL2RG (107303211): cytokine receptor common subunit gamma [K05070]
IGF1R (107290589): insulin-like growth factor 1 receptor [K05087; EC 2.7.10.1]
FGFR2 (107288600): fibroblast growth factor receptor 2 [K05093; EC 2.7.10.1]
FGFR4 (107295676): fibroblast growth factor receptor 4 [K05095; EC 2.7.10.1]
ITCH (107288388): E3 ubiquitin-protein ligase Itchy homolog [K05632; EC 2.3.2.26]
WWP1 (107284961): NEDD4-like E3 ubiquitin-protein ligase WWP1 [K05633; EC 2.3.2.26]
SRC (107287254): proto-oncogene tyrosine-protein kinase Src [K05704; EC 2.7.10.2]
GIT1 (107298439): G protein-coupled receptor kinase interactor 1 [K05737]
ARPC5 (107284983): actin-related protein 2/3 complex subunit 5 [K05754]
ARPC5L (107296783): actin-related protein 2/3 complex subunit 5-like protein isoform X1 [K05754]
ARPC4 (107298182): actin-related protein 2/3 complex subunit 4 isoform X1 [K05755]
ARPC3 (107285466): actin-related protein 2/3 complex subunit 3 [K05756]
107299818: actin-related protein 2/3 complex subunit 1A [K05757]
ARPC1B (107299820): actin-related protein 2/3 complex subunit 1B [K05757]
ARPC2 (107291465): actin-related protein 2/3 complex subunit 2 isoform X1 [K05758]
PRKCI (107290257): protein kinase C iota type [K06069; EC 2.7.11.13]
PARD6A (107288893): partitioning defective 6 homolog alpha [K06093]
PARD6B (107289380): partitioning defective 6 homolog beta [K06093]
107297474: partitioning defective 6 homolog gamma [K06093]
CAV1 (107287882): caveolin-1 isoform X1 [K06278]
TFRC (107298125): transferrin receptor protein 1 [K06503]
107292065: cation-independent mannose-6-phosphate receptor [K06564]
107297935: cation-independent mannose-6-phosphate receptor [K06564]
MDM2 (107284408): E3 ubiquitin-protein ligase Mdm2 isoform X1 [K06643; EC 2.3.2.27]
107294635: major histocompatibility complex class I-related gene protein-like [K06751]
107295302: patr class I histocompatibility antigen, B-1 alpha chain-like [K06751]
107296724: major histocompatibility complex class I-related gene protein-like [K06751]
107296727: major histocompatibility complex class I-related gene protein-like [K06751]
107296728: major histocompatibility complex class I-related gene protein-like [K06751]
107296734: H-2 class I histocompatibility antigen, Q9 alpha chain-like [K06751]
107296736: H-2 class I histocompatibility antigen, Q9 alpha chain-like [K06751]
107296788: major histocompatibility complex class I-related gene protein-like [K06751]
107296789: major histocompatibility complex class I-related gene protein-like [K06751]
107296790: major histocompatibility complex class I-related gene protein-like [K06751]
107297239: class I histocompatibility antigen, F10 alpha chain-like [K06751]
107297240: class I histocompatibility antigen, F10 alpha chain-like [K06751]
107297241: major histocompatibility complex class I-related gene protein-like [K06751]
107297242: class I histocompatibility antigen, F10 alpha chain-like [K06751]
107297243: class I histocompatibility antigen, F10 alpha chain-like [K06751]
107297244: H-2 class I histocompatibility antigen, Q9 alpha chain-like [K06751]
107297665: class I histocompatibility antigen, F10 alpha chain-like [K06751]
107297666: class I histocompatibility antigen, F10 alpha chain-like [K06751]
107297667: class I histocompatibility antigen, F10 alpha chain-like [K06751]
107297668: class I histocompatibility antigen, F10 alpha chain-like [K06751]
107298387: zinc-alpha-2-glycoprotein-like [K06751]
107298793: major histocompatibility complex class I-related gene protein-like [K06751]
107298892: class I histocompatibility antigen, F10 alpha chain-like [K06751]
107298893: HLA class I histocompatibility antigen, B-40 alpha chain-like [K06751]
107299225: class I histocompatibility antigen, F10 alpha chain-like [K06751]
107299226: class I histocompatibility antigen, F10 alpha chain-like [K06751]
107299227: class I histocompatibility antigen, F10 alpha chain-like [K06751]
107299473: major histocompatibility complex class I-related gene protein-like [K06751]
107299474: major histocompatibility complex class I-related gene protein [K06751]
107299476: major histocompatibility complex class I-related gene protein-like [K06751]
107299542: patr class I histocompatibility antigen, B-1 alpha chain-like [K06751]
107299543: major histocompatibility complex class I-related gene protein [K06751]
107299585: class I histocompatibility antigen, Gogo-OKO alpha chain-like [K06751]
107299846: class I histocompatibility antigen, F10 alpha chain-like [K06751]
107300169: class I histocompatibility antigen, F10 alpha chain-like [K06751]
107300336: major histocompatibility complex class I-related gene protein-like [K06751]
107300372: major histocompatibility complex class I-related gene protein-like [K06751]
107300904: major histocompatibility complex class I-related gene protein-like [K06751]
107300939: major histocompatibility complex class I-related gene protein-like [K06751]
107301189: major histocompatibility complex class I-related gene protein-like [K06751]
107301684: class I histocompatibility antigen, Gogo-OKO alpha chain-like [K06751]
114923271: major histocompatibility complex class I-related gene protein-like [K06751]
114923648: major histocompatibility complex class I-related gene protein-like [K06751]
114923714: major histocompatibility complex class I-related gene protein-like [K06751]
RAB4A (107295109): Ras-related protein Rab-4A [K07879]
RAB5A (107282901): Ras-related protein Rab-5A [K07887]
RAB5B (107287773): Ras-related protein Rab-5B [K07888]
RAB5C (107282648): Ras-related protein Rab-5C [K07889]
RAB31 (107285990): Ras-related protein Rab-22 [K07891]
RAB22A (107302918): Ras-related protein Rab-22 [K07891]
107284235: Ras-related protein Rab-7A [K07897; EC 3.6.5.2]
RAB7A (107292980): ras-related protein Rab-7a [K07897; EC 3.6.5.2]
RAB8A (107282209): ras-related protein Rab-8A [K07901]
RAB10 (107300494): Ras-related protein Rab-10 [K07903]
RAB11A (107289778): Ras-related protein Rab-11A [K07904]
107290905: Ras-related protein Rab-11A [K07904]
RAB11B (107297622): Ras-related protein Rab-11B [K07905]
107282625: ADP-ribosylation factor 1-like [K07937]
ARF3 (107298590): ADP-ribosylation factor 3 [K07938]
107297297: ADP-ribosylation factor 6 [K07941]
ARF6 (107298229): ADP-ribosylation factor 6 [K07941]
GRK5 (107288606): G protein-coupled receptor kinase [K08291; EC 2.7.11.16]
GRK6 (107291402): G protein-coupled receptor kinase [K08291; EC 2.7.11.16]
107295358: G protein-coupled receptor kinase [K08291; EC 2.7.11.16]
DNAJC6 (107294338): DnaJ homolog subfamily C member 6 [K09526]
107300488: E3 SUMO-protein ligase PML [K10054; EC 2.3.2.-]
107300489: E3 SUMO-protein ligase PML [K10054; EC 2.3.2.-]
107300858: E3 SUMO-protein ligase PML [K10054; EC 2.3.2.-]
107300869: E3 SUMO-protein ligase PML [K10054; EC 2.3.2.-]
107301028: E3 SUMO-protein ligase PML [K10054; EC 2.3.2.-]
CAPZA2 (107285372): F-actin-capping protein subunit alpha-2 [K10364]
CAPZA1 (107297290): F-actin-capping protein subunit alpha-1 [K10364]
107302442: F-actin-capping protein subunit beta [K10365]
KIF5B (107284027): kinesin-1 heavy chain isoform X1 [K10396; EC 5.6.1.3]
KIF5C (107292925): kinesin heavy chain isoform X1 [K10396; EC 5.6.1.3]
KIF5A (107294723): kinesin heavy chain [K10396; EC 5.6.1.3]
SH3GLB1 (107299216): endophilin-B1 [K11248]
AP2A1 (107282414): AP-2 complex subunit alpha [K11824]
AP2A2 (107292167): AP-2 complex subunit alpha [K11824]
107293592: AP-2 complex subunit alpha [K11824]
AP2B1 (107288934): AP-2 complex subunit beta-1 [K11825]
AP2M1 (107291412): AP-2 complex subunit mu-1 [K11826]
AP2S1 (107291944): AP-2 complex subunit sigma-1 [K11827]
USP8 (107293591): ubiquitin carboxyl-terminal hydrolase 8 [K11839; EC 3.4.19.12]
STAMBP (107283269): STAM-binding protein isoform X1 [K11866; EC 3.4.19.12]
RNF41 (107293746): E3 ubiquitin-protein ligase NRDP1 [K11981; EC 2.3.2.27]
HGS (107294891): hepatocyte growth factor-regulated tyrosine kinase substrate [K12182]
TSG101 (107290713): ESCRT-I complex subunit TSG101 [K12183]
VPS28 (107299636): ESCRT-I complex subunit VPS28 [K12184]
107301391: ESCRT-I complex subunit VPS28 [K12184]
VPS37D (107284715): ESCRT-I complex subunit VPS37 [K12185]
VPS37B (107285469): ESCRT-I complex subunit VPS37 [K12185]
VPS37C (107292667): ESCRT-I complex subunit VPS37 [K12185]
VPS37A (107301769): ESCRT-I complex subunit VPS37 [K12185]
107300548: multivesicular body subunit 12B-like [K12186]
SNF8 (107282620): ESCRT-II complex subunit VPS22 [K12188]
VPS25 (107285914): ESCRT-II complex subunit VPS25 [K12189]
VPS36 (107289852): ESCRT-II complex subunit VPS36 [K12190]
CHMP2A (107282387): charged multivesicular body protein 2A [K12191]
CHMP2B (107289027): charged multivesicular body protein 2B [K12192]
CHMP4A (107292250): charged multivesicular body protein 4A/B [K12194]
CHMP4B (107294016): charged multivesicular body protein 4A/B [K12194]
CHMP6 (107286698): charged multivesicular body protein 6 [K12195]
VPS4A (107283521): vacuolar protein-sorting-associated protein 4 [K12196]
VPS4B (107283583): vacuolar protein-sorting-associated protein 4 [K12196]
CHMP1A (107283512): charged multivesicular body protein 1 [K12197]
CHMP1B (107289953): charged multivesicular body protein 1 [K12197]
CHMP5 (107289419): charged multivesicular body protein 5 [K12198]
VTA1 (107286865): vacuolar protein sorting-associated protein VTA1 [K12199]
PDCD6IP (107293568): programmed cell death 6-interacting protein [K12200]
EHD2 (107293878): EH domain-containing protein 2 [K12469]
SH3KBP1 (107295918): SH3 domain-containing kinase-binding protein 1 [K12470]
EPS15L1 (107282213): epidermal growth factor receptor substrate 15 [K12472]
EPS15 (107283059): epidermal growth factor receptor substrate 15 [K12472]
LDLR (107287119): low-density lipoprotein receptor [K12473]
107286436: low density lipoprotein receptor adapter protein 1 [K12474]
LDLRAP1 (107293111): low density lipoprotein receptor adapter protein 1 [K12474]
DAB2 (107288299): disabled homolog 2 [K12475]
107299103: EH domain-containing protein 3 [K12476]
EHD4 (107287419): EH domain-containing protein 4 [K12477]
EEA1 (107284583): early endosome antigen 1 [K12478]
VPS45 (107289944): vacuolar protein sorting-associated protein 45 [K12479]
RABEP1 (107289163): Rab GTPase-binding effector protein 1 [K12480]
RBSN (107294645): rabenosyn-5 [K12481]
RUFY2 (107288083): RUN and FYVE domain-containing protein 1/2 [K12482]
RUFY1 (107296562): RUN and FYVE domain-containing protein 1/2 [K12482]
EHD1 (107296984): EH domain-containing protein 1 [K12483]
RAB11FIP2 (107285825): Rab11 family-interacting protein 1/2/5 [K12484]
RAB11FIP1 (107296748): Rab11 family-interacting protein 1/2/5 [K12484]
114923223: Rab11 family-interacting protein 1/2/5 [K12484]
RAB11FIP4 (107285330): Rab11 family-interacting protein 3/4 [K12485]
RAB11FIP3 (107290315): Rab11 family-interacting protein 3/4 [K12485]
SMAP2 (107295373): stromal membrane-associated protein [K12486]
SMAP1 (107296213): stromal membrane-associated protein [K12486]
GIT2 (107287304): G protein-coupled receptor kinase interactor 2 [K12487]
ASAP1 (107283856): Arf-GAP with SH3 domain, ANK repeat and PH domain-containing protein [K12488]
107287115: Arf-GAP with SH3 domain, ANK repeat and PH domain-containing protein [K12488]
ASAP2 (107287630): Arf-GAP with SH3 domain, ANK repeat and PH domain-containing protein [K12488]
ASAP3 (107302985): Arf-GAP with SH3 domain, ANK repeat and PH domain-containing protein [K12488]
ACAP3 (107287531): Arf-GAP with coiled-coil, ANK repeat and PH domain-containing protein [K12489]
ACAP2 (107291706): Arf-GAP with coiled-coil, ANK repeat and PH domain-containing protein [K12489]
ACAP1 (107299337): Arf-GAP with coiled-coil, ANK repeat and PH domain-containing protein [K12489]
ARAP3 (107299164): Arf-GAP with Rho-GAP domain, ANK repeat and PH domain-containing protein 3 [K12490]
AGAP3 (107297807): Arf-GAP with GTPase, ANK repeat and PH domain-containing protein 1/3/4/5/6/9/11 [K12491]
ARFGAP1 (107288171): ADP-ribosylation factor GTPase-activating protein 1 [K12492]
ARFGAP2 (107289831): ADP-ribosylation factor GTPase-activating protein 2/3 [K12493]
ARFGAP3 (107294296): ADP-ribosylation factor GTPase-activating protein 2/3 [K12493]
107283277: PH and SEC7 domain-containing protein [K12494]
PSD2 (107284136): PH and SEC7 domain-containing protein [K12494]
PSD3 (107286301): PH and SEC7 domain-containing protein [K12494]
PSD (107294833): PH and SEC7 domain-containing protein [K12494]
IQSEC2 (107284191): IQ motif and SEC7 domain-containing protein [K12495]
IQSEC3 (107285912): IQ motif and SEC7 domain-containing protein [K12495]
IQSEC1 (107287867): IQ motif and SEC7 domain-containing protein [K12495]
BIN1 (107302076): amphiphysin [K12562]
AMPH (114922263): amphiphysin [K12562]
107284239: caveolin 2 [K12958]
CAV2 (107287881): caveolin-2 [K12958]
107284237: caveolin 3 [K12959]
NEDD4L (107285574): E3 ubiquitin-protein ligase NEDD4-like isoform X1 [K13305; EC 2.3.2.26]
107283404: riboflavin-binding protein-like [K13649]
RTBDN (107286901): retbindin [K13649]
107297403: folate receptor alpha-like [K13649]
PIP5KL1 (107298940): phosphatidylinositol-4-phosphate 5-kinase-like protein 1 [K13712; EC 2.7.1.68]
CHMP7 (107299234): charged multivesicular body protein 7 [K15053]
107300366: charged multivesicular body protein 7 [K15053]
ACTR2 (107287052): actin-related protein 2 [K17260]
AGAP2 (107291498): Arf-GAP with GTPase, ANK repeat and PH domain-containing protein 2 [K17848]
SNX1 (107289648): sorting nexin-1/2 [K17917]
SNX2 (107292727): sorting nexin-1/2 [K17917]
SNX3 (107292059): sorting nexin-3/12 [K17918]
SNX12 (107303243): sorting nexin-3/12 [K17918]
SNX4 (107290267): sorting nexin-4 [K17919]
SNX6 (107292949): sorting nexin-5/6/32 [K17920]
107288256: Arf-GAP with Rho-GAP domain, ANK repeat and PH domain-containing protein 1 [K18439]
107282477: cytohesin-2 isoform X1 [K18441]
CYTH4 (107302800): cytohesin-4 [K18441]
ARFGEF2 (107293640): brefeldin A-inhibited guanine nucleotide-exchange protein [K18442]
ARFGEF1 (107297311): brefeldin A-inhibited guanine nucleotide-exchange protein [K18442]
GBF1 (107294832): Golgi-specific brefeldin A-resistance guanine nucleotide exchange factor 1 [K18443]
WASHC1 (107297813): WASH complex subunit 1 [K18461]
WASHC2C (107295093): WASH complex subunit 2 [K18462]
WASHC3 (107289476): WASH complex subunit 3 [K18463]
WASHC5 (107295852): WASH complex subunit 5 [K18464]
107297544: WASH complex subunit 5 [K18464]
WASHC4 (107286671): WASH complex subunit 4 [K18465]
VPS26B (107293178): vacuolar protein sorting-associated protein 26A/B [K18466]
VPS26A (107293788): vacuolar protein sorting-associated protein 26A/B [K18466]
VPS29 (107286960): vacuolar protein sorting-associated protein 29 [K18467]
107298248: vacuolar protein sorting-associated protein 29 [K18467]
VPS35 (107290106): vacuolar protein sorting-associated protein 35 [K18468]
ACTR3 (107289763): actin-related protein 3 [K18584]
ACTR3B (107303329): actin-related protein 3B isoform X1 [K18584]
PRKCZ (107290687): protein kinase C zeta type [K18952; EC 2.7.11.13]
SPART (107287656): spartin [K19366]
SPG21 (107290286): maspardin [K19367]
107295215: protrudin [K19368]
WIPF3 (107282753): WAS/WASL-interacting protein [K19475]
WIPF1 (107287390): WAS/WASL-interacting protein [K19475]
WIPF2 (107303082): WAS/WASL-interacting protein [K19475]
IST1 (107283528): vacuolar protein sorting-associated protein IST1 [K19476]
SH3GLB2 (107296249): endophilin-B2 [K21269]
CBLB (107287381): E3 ubiquitin-protein ligase CBL-B [K22517; EC 2.3.2.27]
CBLC (107298035): E3 ubiquitin-protein ligase CBL-C [K22518; EC 2.3.2.27]
DNM2 (107298166): dynamin 2 [K23484; EC 3.6.5.5]
SMAD3 (107283914): mothers against decapentaplegic homolog 3 isoform X1 [K23605]
WASL (107293060): neural Wiskott-Aldrich syndrome protein [K23612]
107302893: charged multivesicular body protein 4C [K24782]
CHMP4C (107302909): charged multivesicular body protein 4C [K24782]
